MAPK signaling pathway - Hippoglossus stenolepis (Pacific halibut) (part 1 of 2)
KEGG pathway hsp04010
Organism: Hippoglossus stenolepis (Pacific halibut) (Eukaryotes > Animals > Fishes > other Teleostei)
Projected from a reference pathway through KEGG orthologs, so not all of it need apply to this organism.
Class: Environmental Information Processing > Signal transduction

The mitogen-activated protein kinase (MAPK) cascade is a highly conserved module that is involved in various cellular functions, including cell proliferation, differentiation and migration. Mammals express at least four distinctly regulated groups of MAPKs, extracellular signal-related kinases (ERK)-1/2, Jun amino-terminal kinases (JNK1/2/3), p38 proteins (p38alpha/beta/gamma/delta) and ERK5, that are activated by specific MAPKKs: MEK1/2 for ERK1/2, MKK3/6 for the p38, MKK4/7 (JNKK1/2) for the JNKs, and MEK5 for ERK5. Each MAPKK, however, can be activated by more than one MAPKKK, increasing the complexity and diversity of MAPK signalling. Presumably each MAPKKK confers responsiveness to distinct stimuli. For example, activation of ERK1/2 by growth factors depends on the MAPKKK c-Raf, but other MAPKKKs may activate ERK1/2 in response to pro-inflammatory stimuli.

Interactions and regulation (reference wiring, genes placed by orthology)
  Key: -> activation, -| inhibition, => induced expression, =| repressed expression, --- binding, -+- dissociation, ..> indirect effect, -/- lost interaction, ... state change.
  3',5'-Cyclic AMP -> rapgef2b; prkacaa group (prkacaa, prkacbb, prkacba, 118123348 [PKA])
  rapgef2b -> hrasb group (hrasb, kras, rras2, mrasa, zgc:55558)
  hrasb group -> braf; raf1a; araf
  araf -> map2k1; map2k2a (phosphorylation)
  map2k2a phosphorylates mapk1/mapk3
  mapk1/mapk3 --- lamtor3
  mapk1/mapk3 phosphorylates mapta, stmn1a/118114234 [STMN1]/118114235 [STMN1], pla2g4ab group (pla2g4ab, 118123623 [PLA2G4], 124854941 [PLA2G4], 124854942 [PLA2G4]), mknk2b/mknk1, rps6ka3b group (rps6ka3b, rps6ka1, rps6kal, 118109459 [RPS6KA]), elk1, elk4 and the complex of myca/mych + max/118116721 [MAX]
  lamtor3 --- map2k1; map2k2a
  map2k1 phosphorylates mapk1/mapk3
  rps6ka3b group phosphorylates atf4a/atf4b
  mknk2b/mknk1 phosphorylates atf4a/atf4b
  raf1a phosphorylates map2k1 and map2k2a
  braf phosphorylates map2k1 and map2k2a
  prkacaa group phosphorylates 118111396 [RAP1A]/118104695 [RAP1A]/118101522 [RAP1B]
  118111396 [RAP1A]/118104695 [RAP1A]/118101522 [RAP1B] -> braf
  Diacylglycerol -> prkcab group (prkcab, prkcg, 118117698 [PRKCA], 118121712 [PRKCB], 118123258 [PRKCB]); prkacaa group
  prkcab group phosphorylates hrasb group and raf1a
  cacna1aa group (cacna1aa, cacna1ab, cacna1bb, cacna1ba, cacna1c, cacna1db, cacna1da, cacna1ea, cacna1fa, cacna1fb, cacna1g, cacna1ha, cacna2d1a, cacna2d2a, cacna2d3, cacna2d3a, cacna2d4b, cacna2d4a, cacnb1, cacnb2a, cacnb3b, cacnb4a, cacng1b, cacng2a, cacng3a, cacng3b, cacng4b, cacng5a, cacng5b, cacng6b, cacng7b, cacng7a, cacng8b, 118118210 [CACNA1E], 118123791 [CACNA1I], 118100681 [CACNA1I], 118111041 [CACNA1S], 118109924 [CACNA2D1], 118105519 [CACNA2D2], 118110502 [CACNB3], 118103622 [CACNB4], 118118121 [CACNG1], 118115639 [CACNG2], 118118112 [CACNG4], 118124651 [CACNG6], 118124621 [CACNG8]) is linked to rasgrf1 group (rasgrf1, rasgrf2b, rasgrf2a, 118108083 [RASGRF1]) and rasgrp4 group (rasgrp4, rasgrp3, 118116799 [RASGRP1], 118102494 [RASGRP2]) via Calcium cation
  rasgrp4 group -> hrasb group
  rasgrf1 group -> hrasb group
  egf group (egf, tgfa, fgf1a, fgf2, fgf4, fgf5, fgf8b, fgf7, fgf3, fgf24, fgf8a, fgf20b, fgf18a, fgf16, fgf17, fgf10a, fgf9, fgf22, fgf19, fgf21, fgf23, ngfa, ngfb, bdnf, ntf3, ins, igf3, igf1, igf2b, pdgfab, pdgfba, pdgfc, pdgfd, kitlga, vegfab, vegfba, pgfa, pgfb, vegfc, vegfd, hgfb, hgfa, angpt4, angpt1, angpt2a, angpt2b, efna5b, efna2a, efna1b, efna3b, efna3a, efna1a, gdnfb, gdnfa, 118115213 [EREG], 118121838 [FGF1], 118115271 [FGF], 118115888 [FGF], 118109164 [FGF], 118101428 [FGF], 118111848 [FGF], 118109163 [FGF23], 118112388 [INS], 118115566 [PDGFA], 118101784 [KITLG], 118103589 [VEGFC_D], si:dkey-246i14.3, 118120639 [EFNA], 118125671 [EFNA], 118117992 [NRTN], 118117987 [ARTN], 118121186 [ARTN], 118117797 [PSPN]) -> egfra group (egfra, erbb2, erbb3b, erbb3a, fgfr1a, fgfr1b, fgfr2, fgfr3, fgfr4, ngfrb, nradd, ngfra, ntrk1, ntrk2a, ntrk2b, insra, insrb, igf1ra, igf1rb, pdgfra, pdgfrb, csf1rb, csf1ra, kitb, kita, flt3, flt1, kdrl, flt4, kdr, met, epha2b, epha2a, ret, 118098524 [EGFR], 118103181 [ERBB4], 118120013 [ERBB4], si:ch211-167j9.5, 118122120 [PDGFRB])
  gna12a group (gna12a, gng12a, gng12b, 118123551 [GNG12]) -> rasa2
  rasa2 -| hrasb group
  sos2/118120279 [SOS] --- grb2b
  sos2/118120279 [SOS] -> hrasb group
  grb2b --- egfra group
  118105857 [NF1] -| hrasb group
  118115046 [RASA1] -| hrasb group
  ptprr group (ptprr, ptpn5, dusp3a, 118110392 [PTPN7], 118123595 [DUSP3]) -| mapk1/mapk3 (dephosphorylation)
  dusp1 group (dusp1, dusp4, dusp2, dusp8a, dusp16, dusp7, dusp5, dusp6, dusp10, 118111477 [DUSP2S]) -| mapk1/mapk3 (dephosphorylation)
  118121919 [HSPA1_6_8] group (118121919 [HSPA1_6_8], 118121978 [HSPA1_6_8], 118110396 [HSPA1_6_8], 118110398 [HSPA1_6_8], 118111103 [HSPA1_6_8], 118113603 [HSPA1_6_8], 118125940 [HSPA1_6_8]) -| mapk8b group (mapk8b, mapk8a, mapk9, mapk10)
  mapk8b group --- mapk8ip3; crk/crkl/118121874 [CRK]
  mapk8b group phosphorylates jun group (jun, june, fosaa, 118117519 [JUN], 118099879 [FOS], 118099880 [FOS]), 118117913 [JUND]/118120614 [JUND], elk1 and tp53
  mapk8b group -| nfatc1/118114042 [NFATC1]; nfatc3b/nfatc3a (phosphorylation)
  ppp3cca group (ppp3cca, ppp3ca, ppp3cb, ppp3ccb, ppp3r1b, 118102577 [PPP3C], 118118945 [PPP3R]) dephosphorylates nfatc1/118114042 [NFATC1] and nfatc3b/nfatc3a
  the complex of srfb/118119507 [SRF] + elk4 + elk1 => fosaa/118099879 [FOS]/118099880 [FOS]
  srfb/118119507 [SRF] --- elk1; elk4
  rac1b group (rac1b, cdc42l, rac2, rac3a, 118100454 [RAC1], 118110581 [CDC42], 118104534 [CDC42], 118124665 [CDC42], 118100767 [RAC3]) -> pak1/pak2b/118115912 [PAK2]
  pak1/pak2b/118115912 [PAK2] phosphorylates map3k2/map3k22/map3k3
  map3k9/map3k10/map3k21 phosphorylates map2k7
  map2k7 --- mapk8ip3
  map2k7 phosphorylates mapk8b group
  map3k8 phosphorylates map3k14b/map3k14a, ikbkb group (ikbkb, ikbkg, 118100852 [IKBKA], 118118677 [IKBKA]), map2k1 and map2k2a
  ikbkb group ..> nfkb1 group (nfkb1, nfkb2, rela, relb)
  map3k14b/map3k14a ..> nfkb1 group
  map3k14b/map3k14a phosphorylates ikbkb group
  ppm1na/ppm1nb/ppm1aa -| map2k6/118123527 [MAP2K6]; map2k7; map2k4a/map2k4b (dephosphorylation)
  map2k4a/map2k4b --- mapk8ip3; crk/crkl/118121874 [CRK]; flna; arrb1/arrb2a
  map2k4a/map2k4b phosphorylates mapk8b group
  map2k6/118123527 [MAP2K6] phosphorylates mapk12a group (mapk12a, mapk11, mapk12b, mapk14a, mapk13, mapk14b, zgc:171775)
  mapk12a group phosphorylates atf2, elk1, tp53, elk4, ddit3, max/118116721 [MAX], mef2cb/118125722 [MEF2C], mapkapk5, mapkapk2a/mapkapk3/118105351 [MAPKAPK3], rps6ka5/rps6ka4 and cdc25b
  rps6ka5/rps6ka4 phosphorylates atf4a/atf4b
  mapkapk2a/mapkapk3/118105351 [MAPKAPK3] phosphorylates hspb1/118125928 [HSPB1] and atf4a/atf4b
  mapkapk5 phosphorylates hspb1/118125928 [HSPB1]
  mapk8ip1a/mapk8ip1b/mapk8ip2 --- mapk8b group; map2k7; 118102482 [MAP3K11]
  118102482 [MAP3K11] --- mapk8ip3
  118102482 [MAP3K11] phosphorylates map2k7
  dusp4 group (dusp4, dusp2, dusp8a, dusp16, dusp7, dusp5, dusp10, 118111477 [DUSP2S]) -| mapk8b group; mapk12a group (dephosphorylation)
  mecom -| mapk8b group
  118115136 [IL1B] -> il1rl2/118106494 [IL1RAP]
  il1rl2/118106494 [IL1RAP] -> myd88
  myd88 -> irak1/irak4
  irak1/irak4 -> traf6 (indirect effect)
  traf6 --- tab1
  tab1 -> map3k7/118116505 [MAP3K7]
  map3k7/118116505 [MAP3K7] phosphorylates map3k14b/map3k14a, ikbkb group, map2k6/118123527 [MAP2K6] and nlk1
  cd40lg/faslg -> fas
  fas -> daxx
  daxx -> map3k5/si:ch211-1i11.3
  map3k5/si:ch211-1i11.3 phosphorylates map2k6/118123527 [MAP2K6]
  tgfb1a group (tgfb1a, tgfb5, tgfb2, tgfb3, 118099356 [TGFB3]) -> tgfbr2l group (tgfbr2l, tgfbr1b, 118113748 [TGFBR2], 118124881 [TGFBR2])
  tgfbr2l group -> daxx
  tnfrsf1a is linked to tradd (relation type not given)
  tradd -> traf2a/traf2b/118098034 [TRAF2]
  tradd -> casp3a/118112335 [CASP3]/118112812 [CASP3] (indirect effect)
  casp3a/118112335 [CASP3]/118112812 [CASP3] -> stk3/118104803 [STK4]; pak1/pak2b/118115912 [PAK2]
  traf2a/traf2b/118098034 [TRAF2] -> map4k2; map3k5/si:ch211-1i11.3; tab1
  map3k12/map3k13/118105499 [MAP3K12] phosphorylates map2k7
  map3k20a/118117617 [ZAK] phosphorylates map2k7
  akt2 group (akt2, akt3b, akt1, akt3a, 118121900 [AKT]) -| map3k5/si:ch211-1i11.3; map2k4a/map2k4b (phosphorylation)
  ptprr group -| mapk8b group; mapk12a group (dephosphorylation)
  gadd45gb.1 group (gadd45gb.1, gadd45ga, gadd45aa, gadd45ab, 118098217 [GADD45], 118115882 [GADD45], 118121018 [GADD45]) -> map3k4
  map3k4 -> map2k6/118123527 [MAP2K6] (phosphorylation)
  tab2 --- traf6
  tab2 -> map3k7/118116505 [MAP3K7]
  ecsit --- traf6
  taok1a group (taok1a, taok1b, taok3a, taok2a, taok2b, taok3b) -> map2k6/118123527 [MAP2K6] (phosphorylation)
  ppm1bb/ppm1ba -| map3k7/118116505 [MAP3K7] (dephosphorylation)
  ppp5c -| map3k5/si:ch211-1i11.3 (dephosphorylation)
  map2k5 phosphorylates mapk7
  mapk7 phosphorylates nr4a1/118104857 [NR4A1]

Genes
  cacna1aa (118123248): voltage-dependent P/Q-type calcium channel subunit alpha-1A isoform X1 [K04344]
  cacna1ab (118098171): calcium channel, voltage-dependent, P/Q type, alpha 1A subunit, b [K04344]
  cacna1bb (118125577): voltage-dependent N-type calcium channel subunit alpha-1B isoform X1 [K04849]
  cacna1ba (118115325): calcium channel, voltage-dependent, N type, alpha 1B subunit, a [K04849]
  cacna1c (118101730): voltage-dependent L-type calcium channel subunit alpha-1C [K04850]
  cacna1db (118111329): voltage-dependent L-type calcium channel subunit alpha-1D isoform X1 [K04851]
  cacna1da (118105190): calcium channel, voltage-dependent, L type, alpha 1D subunit, a [K04851]
  cacna1ea (118121388): voltage-dependent R-type calcium channel subunit alpha-1E isoform X2 [K04852]
  118118210: voltage-dependent R-type calcium channel subunit alpha-1E isoform X1 [K04852]
  cacna1fa (118111219): voltage-dependent L-type calcium channel subunit alpha-1D isoform X1 [K04853]
  cacna1fb (118111156): LOW QUALITY PROTEIN: calcium channel, voltage-dependent, L type, alpha 1F subunit [K04853]
  cacna1g (118100800): voltage-dependent T-type calcium channel subunit alpha-1G isoform X1 [K04854]
  cacna1ha (118123622): voltage-dependent T-type calcium channel subunit alpha-1I isoform X1 [K04855]
  118123791: LOW QUALITY PROTEIN: voltage-dependent T-type calcium channel subunit alpha-1I [K04856]
  118100681: voltage-dependent T-type calcium channel subunit alpha-1I [K04856]
  118111041: dihydropyridine-sensitive L-type skeletal muscle calcium channel subunit alpha-1 isoform X1 [K04857]
  cacna2d1a (118102011): voltage-dependent calcium channel subunit alpha-2/delta-1a [K04858]
  118109924: voltage-dependent calcium channel subunit alpha-2/delta-1 isoform X1 [K04858]
  cacna2d2a (118104804): voltage-dependent calcium channel subunit alpha-2/delta-2a isoform X1 [K04859]
  118105519: voltage-dependent calcium channel subunit alpha-2/delta-2 isoform X1 [K04859]
  cacna2d3 (118105527): voltage-dependent calcium channel subunit alpha-2/delta-3 [K04860]
  cacna2d3a (118110695): voltage-dependent calcium channel subunit alpha-2/delta-3 [K04860]
  cacna2d4b (118109202): voltage-dependent calcium channel subunit alpha-2/delta-4 isoform X1 [K04861]
  cacna2d4a (118101855): voltage-dependent calcium channel subunit alpha-2/delta-4 isoform X1 [K04861]
  cacnb1 (118122938): voltage-dependent L-type calcium channel subunit beta-1 isoform X1 [K04862]
  cacnb2a (118098850): voltage-dependent L-type calcium channel subunit beta-2a isoform X1 [K04863]
  118110502: voltage-dependent L-type calcium channel subunit beta-3 isoform X1 [K04864]
  cacnb3b (118111577): voltage-dependent L-type calcium channel subunit beta-4 [K04864]
  118103622: voltage-dependent L-type calcium channel subunit beta-4 isoform X1 [K04865]
  cacnb4a (118120030): voltage-dependent L-type calcium channel subunit beta-4a isoform X1 [K04865]
  cacng1b (118123296): voltage-dependent calcium channel gamma-1 subunit [K04866]
  118118121: voltage-dependent calcium channel gamma-1 subunit [K04866]
  118115639: voltage-dependent calcium channel gamma-2 subunit [K04867]
  cacng2a (118123852): calcium channel, voltage-dependent, gamma subunit 2a [K04867]
  cacng3a (118121901): voltage-dependent calcium channel gamma-3 subunit isoform X1 [K04868]
  cacng3b (118123259): voltage-dependent calcium channel gamma-3 subunit [K04868]
  cacng4b (118123295): calcium channel, voltage-dependent, gamma subunit 4b [K04869]
  118118112: voltage-dependent calcium channel gamma-4 subunit [K04869]
  cacng5a (118115155): calcium channel, voltage-dependent, gamma subunit 5a [K04870]
  cacng5b (118123504): voltage-dependent calcium channel gamma-5 subunit [K04870]
  cacng6b (118113231): voltage-dependent calcium channel gamma-6 subunit [K04871]
  118124651: voltage-dependent calcium channel gamma-6 subunit [K04871]
  cacng7b (118113224): voltage-dependent calcium channel gamma-7 subunit [K04872]
  cacng7a (118124637): calcium channel, voltage-dependent, gamma subunit 7a [K04872]
  cacng8b (118113211): voltage-dependent calcium channel gamma-4 subunit [K04873]
  118124621: voltage-dependent calcium channel gamma-4 subunit [K04873]
  118123348: cAMP-dependent protein kinase catalytic subunit alpha [K04345; EC 2.7.11.11]
  prkacaa (118123233): protein kinase, cAMP-dependent, catalytic, alpha, genome duplicate a isoform X1 [K04345; EC 2.7.11.11]
  prkacbb (118117870): protein kinase, cAMP-dependent, catalytic, beta b isoform X1 [K04345; EC 2.7.11.11]
  prkacba (118121305): protein kinase, cAMP-dependent, catalytic, beta a isoform X1 [K04345; EC 2.7.11.11]
  118117698: protein kinase C alpha type isoform X1 [K02677; EC 2.7.11.13]
  prkcab (118123848): protein kinase C alpha type isoform X1 [K02677; EC 2.7.11.13]
  118121712: protein kinase C beta type isoform X1 [K19662; EC 2.7.11.13]
  118123258: protein kinase C beta type isoform X1 [K19662; EC 2.7.11.13]
  prkcg (118113177): protein kinase C alpha type [K19663; EC 2.7.11.13]
  gna12a (118123197): guanine nucleotide-binding protein subunit alpha-12a [K04346]
  118123551: guanine nucleotide-binding protein G(I)/G(S)/G(O) subunit gamma-7 [K04347]
  gng12a (118118268): guanine nucleotide-binding protein G(I)/G(S)/G(O) subunit gamma-12a [K04347]
  gng12b (118121005): guanine nucleotide-binding protein G(I)/G(S)/G(O) subunit gamma-12 isoform X1 [K04347]
  ppp3cca (118115697): protein phosphatase 3, catalytic subunit, gamma isozyme, a isoform X1 [K04348; EC 3.1.3.16]
  ppp3ca (118121862): serine/threonine-protein phosphatase 2B catalytic subunit alpha isoform isoform X1 [K04348; EC 3.1.3.16]
  118102577: serine/threonine-protein phosphatase 2B catalytic subunit alpha isoform isoform X1 [K04348; EC 3.1.3.16]
  ppp3cb (118112713): serine/threonine-protein phosphatase 2B catalytic subunit beta isoform isoform X1 [K04348; EC 3.1.3.16]
  ppp3ccb (118125882): protein phosphatase 3, catalytic subunit, gamma isozyme, b isoform X1 [K04348; EC 3.1.3.16]
  ppp3r1b (118122573): calcineurin subunit B type 1b [K06268]
  118118945: calcineurin subunit B type 1 isoform X1 [K06268]
  118108083: ras-specific guanine nucleotide-releasing factor 1 [K04349]
  rasgrf1 (118110131): ras-specific guanine nucleotide-releasing factor 1 [K04349]
  rasgrf2b (118115683): ras-specific guanine nucleotide-releasing factor 2 isoform X1 [K12326]
  rasgrf2a (118125732): ras-specific guanine nucleotide-releasing factor 2 isoform X1 [K12326]
  118116799: RAS guanyl-releasing protein 1 isoform X1 [K04350]
  rasgrp4 (118105835): RAS guanyl-releasing protein 4 isoform X1 [K04350]
  118102494: RAS guanyl-releasing protein 2 [K12361]
  rasgrp3 (118118849): LOW QUALITY PROTEIN: ras guanyl-releasing protein 3 [K12362]
  rapgef2b (118111870): rap guanine nucleotide exchange factor 2 isoform X2 [K08018]
  118105857: neurofibromin isoform X1 [K08052]
  118115046: ras GTPase-activating protein 1 isoform X1 [K04352]
  rasa2 (118106054): ras GTPase-activating protein 2 isoform X1 [K08053]
  118111396: ras-related protein Rap-1A [K04353]
  118104695: ras-related protein Rap-1A [K04353]
  118101522: ras-related protein Rap-1b [K07836]
  egf (118111983): pro-epidermal growth factor [K04357]
  tgfa (118102353): protransforming growth factor alpha isoform X1 [K08774]
  118115213: proepiregulin-like [K09784]
  118121838: putative fibroblast growth factor 1 isoform X1 [K18496]
  fgf1a (118112587): putative fibroblast growth factor 1 [K18496]
  fgf2 (118112066): fibroblast growth factor 2 [K18497]
  fgf4 (118106232): fibroblast growth factor 4 [K04358]
  118115271: fibroblast growth factor 10 [K04358]
  fgf5 (118115524): fibroblast growth factor 5 [K04358]
  118115888: fibroblast growth factor 20 [K04358]
  118109164: fibroblast growth factor 6 isoform X1 [K04358]
  fgf8b (118122925): fibroblast growth factor 8b [K04358]
  fgf7 (118109980): fibroblast growth factor 7 [K04358]
  fgf3 (118110450): fibroblast growth factor 3 [K04358]
  118101428: fibroblast growth factor 6 [K04358]
  fgf24 (118111822): fibroblast growth factor 24 isoform X1 [K04358]
  118111848: fibroblast growth factor 4 [K04358]
  fgf8a (118119111): fibroblast growth factor 8 [K04358]
  fgf20b (118112347): fibroblast growth factor 20b [K04358]
  fgf18a (118112703): fibroblast growth factor 18a [K04358]
  fgf16 (118112796): fibroblast growth factor 16 [K04358]
  fgf17 (118114560): fibroblast growth factor 17 isoform X1 [K04358]
  fgf10a (118125424): fibroblast growth factor 10a [K04358]
  fgf9 (118120343): fibroblast growth factor 4A [K04358]
  fgf22 (124854749): fibroblast growth factor 22 [K04358]
  fgf19 (124851964): fibroblast growth factor 19 [K22603]
  fgf21 (118100363): fibroblast growth factor 21 [K22429]
  118109163: fibroblast growth factor 23 [K22428]
  fgf23 (118101426): fibroblast growth factor 23 [K22428]
  ngfa (118110421): neurotrophin-7 [K02582]
  ngfb (118104764): nerve growth factor [K02582]
  bdnf (118109813): brain-derived neurotrophic factor isoform X1 [K04355]
  ntf3 (118101944): neurotrophin-3 [K04356]
  118112388: insulin [K04526]
  ins (118122248): insulin [K04526]
  igf3 (118110683): insulin-like growth factor 3 [K05459]
  igf1 (118101635): insulin-like growth factor I isoform X1 [K05459]
  igf2b (118109885): insulin-like growth factor 2b isoform X1 [K13769]
  pdgfab (118123505): platelet-derived growth factor alpha polypeptide b [K04359]
  118115566: platelet-derived growth factor subunit A [K04359]
  pdgfba (118124023): uncharacterized protein DDB_G0271670 [K17386]
  pdgfc (118112805): platelet-derived growth factor C isoform X1 [K05450]
  pdgfd (118106220): platelet-derived growth factor D [K05450]
  kitlga (118109891): kit ligand a isoform X1 [K05461]
  118101784: uncharacterized protein LOC118101784 [K05461]
  vegfab (118099307): LOW QUALITY PROTEIN: vascular endothelial growth factor Ab [K05448]
  vegfba (118111819): vascular endothelial growth factor A [K05448]
  pgfa (118099951): vascular endothelial growth factor A isoform X1 [K16859]
  pgfb (118116899): placenta growth factor [K16859]
  vegfc (118118972): vascular endothelial growth factor C [K05449]
  118103589: vascular endothelial growth factor C [K05449]
  vegfd (118114054): vascular endothelial growth factor D [K05449]
  hgfb (118110071): hepatocyte growth factor [K05460]
  hgfa (118101930): hepatocyte growth factor a isoform X1 [K05460]
  angpt4 (118101931): angiopoietin-4 [K05465]
  angpt1 (118124865): angiopoietin-1 [K05465]
  angpt2a (118119056): angiopoietin-2a [K05466]
  angpt2b (118124321): angiopoietin-2b [K05466]
  efna5b (118115131): ephrin-A5b isoform X1 [K05462]
  efna2a (118116266): ephrin-A2 isoform X1 [K05462]
  efna1b (118114038): ephrin-A1b [K05462]
  si:dkey-246i14.3 (118114174): ephrin-A4 [K05462]
  118120639: ephrin-A2 [K05462]
  efna3b (118114319): ephrin-A3b [K05462]
  efna3a (118124354): ephrin-A3 isoform X1 [K05462]
  efna1a (118125186): ephrin-A1a isoform X1 [K05462]
  118125671: ephrin-A5b [K05462]
  gdnfb (118115291): glial cell line-derived neurotrophic factor [K05452]
  gdnfa (118125423): glial cell line-derived neurotrophic factor [K05452]
  118117992: neurturin [K25414]
  118117987: uncharacterized protein LOC118117987 [K25415]
  118121186: neurturin [K25415]
  118117797: persephin [K25416]
  118098524: melanoma receptor tyrosine-protein kinase isoform X1 [K04361; EC 2.7.10.1]
  egfra (118117214): epidermal growth factor receptor [K04361; EC 2.7.10.1]
  erbb2 (118100226): receptor tyrosine-protein kinase erbB-2 isoform X1 [K05083; EC 2.7.10.1]
  erbb3b (118111348): receptor tyrosine-protein kinase erbB-3b [K05084; EC 2.7.10.1]
  erbb3a (118104849): receptor tyrosine-protein kinase erbB-3a [K05084; EC 2.7.10.1]
  118103181: LOW QUALITY PROTEIN: receptor tyrosine-protein kinase erbB-4 [K05085; EC 2.7.10.1]
  118120013: receptor tyrosine-protein kinase erbB-4 isoform X1 [K05085; EC 2.7.10.1]
  fgfr1a (118114999): fibroblast growth factor receptor 1-A isoform X1 [K04362; EC 2.7.10.1]
  fgfr1b (118126069): fibroblast growth factor receptor 1b [K04362; EC 2.7.10.1]
  fgfr2 (118118851): fibroblast growth factor receptor 2 isoform X1 [K05093; EC 2.7.10.1]
  si:ch211-167j9.5 (118105710): tyrosine kinase receptor Cad96Ca isoform X1 [K05093; EC 2.7.10.1]
  fgfr3 (118116294): fibroblast growth factor receptor 3 isoform X1 [K05094; EC 2.7.10.1]
  fgfr4 (118122084): fibroblast growth factor receptor 4 [K05095; EC 2.7.10.1]
  ngfrb (118100798): nerve growth factor receptor b [K02583]
  nradd (118114236): tumor necrosis factor receptor superfamily member 16 isoform X1 [K02583]
  ngfra (118123890): tumor necrosis factor receptor superfamily member 16 [K02583]
